Pathway: Peptidoglycan biosynthesis - Brevibacillus brevis
KEGG pathway bbe00550
Organism: Brevibacillus brevis (Prokaryotes > Bacteria > Bacilli > Brevibacillus)
The steps and any description are KEGG's general ones. This genome's genes are matched to them by orthology.
Class: Metabolism > Glycan biosynthesis and metabolism

[Reactions]
UDP-N-acetyl-alpha-D-glucosamine => UDP-N-acetyl-3-(1-carboxyvinyl)-D-glucosamine. Phosphoenolpyruvate + UDP-N-acetyl-alpha-D-glucosamine <=> UDP-N-acetyl-3-(1-carboxyvinyl)-D-glucosamine + Orthophosphate (R00660, EC 2.5.1.7). Catalysed by UDP-N-acetylglucosamine 1-carboxyvinyltransferase: BBR47_38350, murA (BBR47_54320), BBR47_54870.
UDP-N-acetyl-3-(1-carboxyvinyl)-D-glucosamine => UDP-N-acetylmuramate. UDP-N-acetylmuramate + NAD+ <=> UDP-N-acetyl-3-(1-carboxyvinyl)-D-glucosamine + NADH + H+ (R03191, EC 1.3.1.98). Catalysed by UDP-N-acetylmuramate dehydrogenase: murB (BBR47_38360), BBR47_39600.
UDP-N-acetylmuramate => UDP-N-acetylmuramoyl-L-alanine. ATP + UDP-N-acetylmuramate + L-Alanine <=> ADP + Orthophosphate + UDP-N-acetylmuramoyl-L-alanine (R03193, EC 6.3.2.8). Catalysed by UDP-N-acetylmuramate--alanine ligase: murC (BBR47_18260).
UDP-N-acetylmuramoyl-L-alanine => UDP-N-acetylmuramoyl-L-alanyl-D-glutamate. ATP + UDP-N-acetylmuramoyl-L-alanine + D-Glutamate <=> ADP + Orthophosphate + UDP-N-acetylmuramoyl-L-alanyl-D-glutamate (R02783, EC 6.3.2.9). Catalysed by UDP-N-acetylmuramoylalanine--D-glutamate ligase: murD (BBR47_38390).
UDP-N-acetylmuramoyl-L-alanyl-gamma-D-glutamyl-L-lysine + D-Alanyl-D-alanine => UDPMurNAc(oyl-L-Ala-D-gamma-Glu-L-Lys-D-Ala-D-Ala). ATP + UDP-N-acetylmuramoyl-L-alanyl-gamma-D-glutamyl-L-lysine + D-Alanyl-D-alanine <=> ADP + Orthophosphate + UDPMurNAc(oyl-L-Ala-D-gamma-Glu-L-Lys-D-Ala-D-Ala) (R04573, EC 6.3.2.10). Catalysed by UDP-N-acetylmuramoyl-tripeptide--D-alanyl-D-alanine ligase: BBR47_19590, murF (BBR47_20520).
UDPMurNAc(oyl-L-Ala-D-gamma-Glu-L-Lys-D-Ala-D-Ala) + di-trans,poly-cis-Undecaprenyl phosphate => MurAc(oyl-L-Ala-D-gamma-Glu-L-Lys-D-Ala-D-Ala)-diphospho-undecaprenol. UDPMurNAc(oyl-L-Ala-D-gamma-Glu-L-Lys-D-Ala-D-Ala) + di-trans,poly-cis-Undecaprenyl phosphate <=> UMP + MurAc(oyl-L-Ala-D-gamma-Glu-L-Lys-D-Ala-D-Ala)-diphospho-undecaprenol (R05629, EC 2.7.8.13). Catalysed by phospho-N-acetylmuramoyl-pentapeptide-transferase: mraY (BBR47_38400).
MurAc(oyl-L-Ala-D-gamma-Glu-L-Lys-D-Ala-D-Ala)-diphospho-undecaprenol => Undecaprenyl-diphospho-N-acetylmuramoyl-(N-acetylglucosamine)-L-alanyl-gamma-D-glutamyl-L-lysyl-D-alanyl-D-alanine. MurAc(oyl-L-Ala-D-gamma-Glu-L-Lys-D-Ala-D-Ala)-diphospho-undecaprenol + UDP-N-acetyl-alpha-D-glucosamine <=> Undecaprenyl-diphospho-N-acetylmuramoyl-(N-acetylglucosamine)-L-alanyl-gamma-D-glutamyl-L-lysyl-D-alanyl-D-alanine + UDP (R05662, EC 2.4.1.227). Catalysed by UDP-N-acetylglucosamine--N-acetylmuramyl-(pentapeptide) pyrophosphoryl-undecaprenol N-acetylglucosamine transferase: BBR47_23000, murG (BBR47_38370).
UDP-N-acetylmuramoyl-L-alanyl-D-glutamate => UDP-N-acetylmuramoyl-L-alanyl-gamma-D-glutamyl-meso-2,6-diaminopimelate. ATP + UDP-N-acetylmuramoyl-L-alanyl-D-glutamate + meso-2,6-Diaminoheptanedioate <=> ADP + Orthophosphate + UDP-N-acetylmuramoyl-L-alanyl-gamma-D-glutamyl-meso-2,6-diaminopimelate (R02788, EC 6.3.2.13). Catalysed by UDP-N-acetylmuramoyl-L-alanyl-D-glutamate--2,6-diaminopimelate ligase: murE (BBR47_38410).
UDP-N-acetylmuramoyl-L-alanyl-gamma-D-glutamyl-meso-2,6-diaminopimelate + D-Alanyl-D-alanine => UDP-N-acetylmuramoyl-L-alanyl-D-glutamyl-6-carboxy-L-lysyl-D-alanyl-D-alanine. ATP + UDP-N-acetylmuramoyl-L-alanyl-gamma-D-glutamyl-meso-2,6-diaminopimelate + D-Alanyl-D-alanine <=> ADP + Orthophosphate + UDP-N-acetylmuramoyl-L-alanyl-D-glutamyl-6-carboxy-L-lysyl-D-alanyl-D-alanine (R04617, EC 6.3.2.10). Catalysed by UDP-N-acetylmuramoyl-tripeptide--D-alanyl-D-alanine ligase: BBR47_19590, murF.
UDP-N-acetylmuramoyl-L-alanyl-D-glutamyl-6-carboxy-L-lysyl-D-alanyl-D-alanine + di-trans,poly-cis-Undecaprenyl phosphate => Undecaprenyl-diphospho-N-acetylmuramoyl-L-alanyl-D-glutamyl-meso-2,6-diaminopimeloyl-D-alanyl-D-alanine. UDP-N-acetylmuramoyl-L-alanyl-D-glutamyl-6-carboxy-L-lysyl-D-alanyl-D-alanine + di-trans,poly-cis-Undecaprenyl phosphate <=> UMP + Undecaprenyl-diphospho-N-acetylmuramoyl-L-alanyl-D-glutamyl-meso-2,6-diaminopimeloyl-D-alanyl-D-alanine (R05630, EC 2.7.8.13). Catalysed by phospho-N-acetylmuramoyl-pentapeptide-transferase: mraY.
Undecaprenyl-diphospho-N-acetylmuramoyl-L-alanyl-D-glutamyl-meso-2,6-diaminopimeloyl-D-alanyl-D-alanine => Undecaprenyl-diphospho-N-acetylmuramoyl-(N-acetylglucosamine)-L-alanyl-D-glutamyl-meso-2,6-diaminopimeloyl-D-alanyl-D-alanine. Undecaprenyl-diphospho-N-acetylmuramoyl-L-alanyl-D-glutamyl-meso-2,6-diaminopimeloyl-D-alanyl-D-alanine + UDP-N-acetyl-alpha-D-glucosamine <=> Undecaprenyl-diphospho-N-acetylmuramoyl-(N-acetylglucosamine)-L-alanyl-D-glutamyl-meso-2,6-diaminopimeloyl-D-alanyl-D-alanine + UDP (R05032, EC 2.4.1.227). Catalysed by UDP-N-acetylglucosamine--N-acetylmuramyl-(pentapeptide) pyrophosphoryl-undecaprenol N-acetylglucosamine transferase: BBR47_23000, murG.
UDP-N-acetyl-3-(1-carboxyvinyl)-D-glucosamine => UDP-N-acetylmuramate. UDP-N-acetylmuramate + NADP+ <=> UDP-N-acetyl-3-(1-carboxyvinyl)-D-glucosamine + NADPH + H+ (R03192, EC 1.3.1.98). Catalysed by UDP-N-acetylmuramate dehydrogenase: murB, BBR47_39600.
D-Alanine <=> D-Alanyl-D-alanine. ATP + 2 D-Alanine <=> ADP + Orthophosphate + D-Alanyl-D-alanine (R01150, EC 6.3.2.4). Catalysed by D-alanine-D-alanine ligase: ddl (BBR47_20440), ddl (BBR47_28450).
di-trans,poly-cis-Undecaprenol => di-trans,poly-cis-Undecaprenyl phosphate. ATP + di-trans,poly-cis-Undecaprenol <=> ADP + di-trans,poly-cis-Undecaprenyl phosphate (R05626, EC 2.7.1.66). Catalysed by undecaprenol kinase: dgkA (BBR47_20640).
trans,trans-Farnesyl diphosphate => di-trans,poly-cis-Undecaprenyl diphosphate. trans,trans-Farnesyl diphosphate + 8 Isopentenyl diphosphate <=> di-trans,poly-cis-Undecaprenyl diphosphate + 8 Diphosphate (R06447, EC 2.5.1.31). Catalysed by undecaprenyl diphosphate synthase: uppS (BBR47_34440).
di-trans,poly-cis-Undecaprenyl diphosphate => di-trans,poly-cis-Undecaprenyl phosphate. di-trans,poly-cis-Undecaprenyl diphosphate + H2O <=> di-trans,poly-cis-Undecaprenyl phosphate + Orthophosphate (R05627, EC 3.6.1.27). Catalysed by undecaprenyl-diphosphatase: BBR47_09120, uppP (BBR47_57470); undecaprenyl-diphosphatase: bcrC (BBR47_47110).

[Other genes on the map]
pbpF (BBR47_42970): penicillin binding protein [K12555; EC 2.4.99.28, 3.4.16.4]
ywhE (BBR47_55090): penicillin binding protein [K21464; EC 2.4.99.28, 3.4.16.4]
BBR47_22590: cell cycle protein [K03588; EC 2.4.99.28]
spoVE (BBR47_38380): stage V sporulation protein E [K03588; EC 2.4.99.28]
rodA (BBR47_18390): putative rod shape-determining protein RodA [K05837; EC 2.4.99.28]
mrdA (BBR47_46830): penicillin binding protein [K05515; EC 3.4.16.4]
pbpB (BBR47_38430): penicillin binding protein [K08724]
spoVD (BBR47_38420): stage V sporulation protein D [K08384]
pbpA (BBR47_18360): penicillin binding protein [K21465]
dacA (BBR47_00150): D-alanyl-D-alanine carboxypeptidase precursor [K07258; EC 3.4.16.4]
dacF (BBR47_23930): putative D-alanyl-D-alanine carboxypeptidase precursor [K07258; EC 3.4.16.4]
dacB (BBR47_24100): peptidase S11 family protein precursor [K07258; EC 3.4.16.4]
dacB (BBR47_30290): peptidase S11 family protein precursor [K07258; EC 3.4.16.4]
BBR47_30900: putative D-alanyl-D-alanine carboxypeptidase precursor [K07259; EC 3.4.16.4, 3.4.21.-]
BBR47_13400: conserved hypothetical protein [K21469; EC 3.4.16.4]
BBR47_05860: probable D,D-peptidase/D,D-carboxypeptidase [K07260; EC 3.4.17.14]
BBR47_26840: putative D,D-peptidase/D,D-carboxypeptidase [K07260; EC 3.4.17.14]
BBR47_28030: probable D,D-peptidase/D,D-carboxypeptidase [K07260; EC 3.4.17.14]
yodJ (BBR47_36730): putative D,D-peptidase/D,D-carboxypeptidase [K07260; EC 3.4.17.14]
BBR47_05880: probable D,D-peptidase/D,D-carboxypeptidase [K18866; EC 3.4.13.22, 3.4.17.14]
BBR47_25900: hypothetical protein [K04478; EC 2.4.99.28]
BBR47_41590: penicillin binding protein [K03693]
